One subsystem of Hypericibacter-adhaerens (paromita98/RECONSTRUCTION-OF-GENOME-SCALE-METABOLIC-MODEL), a genome-scale metabolic model of Hypericibacter adhaerens: 6 reactions and 2 genes.

1. Uroporphyrinogen-III carboxy-lyase, EC 4.1.1.37
   4 H+ + UroporphyrinogenIII -> 4 CO2 + CoproporphyrinogenIII  (cytosol)
   Genes: NZ_CP042582_1_5593018_5594043

2. coproporphyrinogen-III:S-adenosyl-L-methionine oxidoreductase(decarboxylating), EC 1.3.98.3
   2 S-Adenosyl-L-methionine + CoproporphyrinogenIII -> 2 CO2 + 2 L-Methionine + ProtoporphyrinogenIX + 2 5'-Deoxyadenosine  (cytosol)

3. Magnesium-protoporphyrin IX chelatase, EC 6.6.1.1
   H2O + ATP + Protoporphyrin + Mg <-> Phosphate + 3 H+ + ADP + Mg-protoporphyrin IX  (cytosol)
   Genes: NZ_CP042582_1_4244418_4240705

4. S-adenosyl-L-methionine:magnesium-protoporphyrin-IX O-methyltransferase, EC 2.1.1.11
   S-Adenosyl-L-methionine + Mg-protoporphyrin IX <-> S-Adenosyl-homocysteine + Mg-Protoporphyrin IX 13-monomethyl ester  (cytosol)

5. Uroporphyrinogen I carboxy-lyase, EC 4.1.1.37
   4 H+ + UroporphyrinogenI -> 4 CO2 + CoproporphyrinogenI  (cytosol)
   Genes: NZ_CP042582_1_5593018_5594043

6. ATP-dependent ferredoxin:protochlorophyllide-a 7,8-oxidoreductase, EC 1.3.7.7
   2 H2O + 2 ATP + 2 Reducedferredoxin + Protochlorophyllide -> 2 Phosphate + 2 ADP + Chlorophyllide + 2 Oxidizedferredoxin  (cytosol)

Genes: NZ_CP042582_1_5593018_5594043, NZ_CP042582_1_4244418_4240705

Subsystem: 3,8-divinyl-chlorophyllide a biosynthesis II (anaerobic)